# Phenylalanine metabolism - Janibacter cremeus
KEGG pathway jcr00360
Organism: Janibacter cremeus (Prokaryotes > Bacteria > Actinomycetota > Janibacter)
Projected from a reference pathway through KEGG orthologs, so not all of it need apply to this organism.
Only part of this genome's gene assignments is listed here.
Class: Metabolism > Amino acid metabolism

Trans-cinnamate degradation, trans-cinnamate => acetyl-CoA (module M00545, complete in this genome):
1) trans-Cinnamate => cis-3-(3-Carboxyethenyl)-3,5-cyclohexadiene-1,2-diol. trans-Cinnamate + Oxygen + NADH + H+ <=> cis-3-(3-Carboxyethenyl)-3,5-cyclohexadiene-1,2-diol + NAD+ (R06783, EC 1.14.12.19). Catalysed by 3-phenylpropionate/trans-cinnamate dioxygenase ferredoxin reductase component: O9K63_12030, O9K63_13445; 3-phenylpropionate/trans-cinnamate dioxygenase ferredoxin component: O9K63_05070, O9K63_13435.
2) cis-3-(3-Carboxyethenyl)-3,5-cyclohexadiene-1,2-diol => trans-2,3-Dihydroxycinnamate. Reaction R06785.
3) From the substrate of step 1: trans-Cinnamate => trans-3-Hydroxycinnamate. Reaction R06781.
4) trans-3-Hydroxycinnamate => trans-2,3-Dihydroxycinnamate. trans-3-Hydroxycinnamate + Oxygen + NADH + H+ <=> trans-2,3-Dihydroxycinnamate + H2O + NAD+ (R06787, EC 1.14.13.127). Catalysed by 3-(3-hydroxy-phenyl)propionate hydroxylase: O9K63_02935.
5) trans-2,3-Dihydroxycinnamate => 2-Hydroxy-6-ketononatrienedioate. trans-2,3-Dihydroxycinnamate + Oxygen <=> 2-Hydroxy-6-ketononatrienedioate (R06788, EC 1.13.11.16). Catalysed by 2,3-dihydroxyphenylpropionate 1,2-dioxygenase: O9K63_02930.
6) 2-Hydroxy-6-ketononatrienedioate => 2-Hydroxy-2,4-pentadienoate. 2-Hydroxy-6-ketononatrienedioate + H2O <=> 2-Hydroxy-2,4-pentadienoate + Fumarate (R06789, EC 3.7.1.14). Catalysed by 2-hydroxy-6-oxonona-2,4-dienedioate hydrolase: O9K63_02925.
7) 2-Hydroxy-2,4-pentadienoate => 4-Hydroxy-2-oxopentanoate. 2-Hydroxy-2,4-pentadienoate + H2O <=> 4-Hydroxy-2-oxopentanoate (R02601, EC 4.2.1.80). Catalysed by 2-keto-4-pentenoate hydratase: O9K63_12580.
8) 4-Hydroxy-2-oxopentanoate => Acetaldehyde. Acetaldehyde + Pyruvate <=> 4-Hydroxy-2-oxopentanoate (R00750, EC 4.1.3.39). Catalysed by 4-hydroxy 2-oxovalerate aldolase: dmpG (O9K63_12590).
9) Acetaldehyde <=> Acetyl-CoA. Acetaldehyde + CoA + NAD+ <=> Acetyl-CoA + NADH + H+ (R00228, EC 1.2.1.10). Catalysed by acetaldehyde dehydrogenase: O9K63_12585.

Phenylacetate degradation, phenylaxetate => acetyl-CoA/succinyl-CoA (module M00878, partly present):
1) Phenylacetic acid => Phenylacetyl-CoA. Reaction R02539.
2) Phenylacetyl-CoA => 2-(1,2-Epoxy-1,2-dihydrophenyl)acetyl-CoA. Reaction R09838.
3) 2-(1,2-Epoxy-1,2-dihydrophenyl)acetyl-CoA <=> 2-Oxepin-2(3H)-ylideneacetyl-CoA (R09837, EC 5.3.3.18). Catalysed by 2-(1,2-epoxy-1,2-dihydrophenyl)acetyl-CoA isomerase: O9K63_12990, O9K63_13940, O9K63_15200.
4) 2-Oxepin-2(3H)-ylideneacetyl-CoA => 3-Oxo-5,6-dehydrosuberyl-CoA semialdehyde. 2-Oxepin-2(3H)-ylideneacetyl-CoA + H2O <=> 3-Oxo-5,6-dehydrosuberyl-CoA semialdehyde (R09836, EC 3.3.2.12). Catalysed by oxepin-CoA hydrolase / 3-oxo-5,6-dehydrosuberyl-CoA semialdehyde dehydrogenase: paaZ (O9K63_16245).
5) 3-Oxo-5,6-dehydrosuberyl-CoA semialdehyde => 3-Oxo-5,6-dehydrosuberyl-CoA. 3-Oxo-5,6-dehydrosuberyl-CoA semialdehyde + NADP+ + H2O <=> 3-Oxo-5,6-dehydrosuberyl-CoA + NADPH + H+ (R09820, EC 1.2.1.91). Catalysed by oxepin-CoA hydrolase / 3-oxo-5,6-dehydrosuberyl-CoA semialdehyde dehydrogenase: paaZ.
6) 3-Oxo-5,6-dehydrosuberyl-CoA => 5-Carboxy-2-pentenoyl-CoA. 3-Oxo-5,6-dehydrosuberyl-CoA + CoA <=> 5-Carboxy-2-pentenoyl-CoA + Acetyl-CoA (R09839, EC 2.3.1.223). Catalysed by 2-(1,2-epoxy-1,2-dihydrophenyl)acetyl-CoA isomerase: O9K63_12990, O9K63_13940, O9K63_15200.
7) 5-Carboxy-2-pentenoyl-CoA => (3S)-3-Hydroxyadipyl-CoA. 5-Carboxy-2-pentenoyl-CoA + H2O <=> (3S)-3-Hydroxyadipyl-CoA (R06942, EC 4.2.1.17). Catalysed by enoyl-CoA hydratase: O9K63_00905, O9K63_09495.
8) (3S)-3-Hydroxyadipyl-CoA => 3-Oxoadipyl-CoA. (3S)-3-Hydroxyadipyl-CoA + NAD+ <=> 3-Oxoadipyl-CoA + NADH + H+ (R06941, EC 1.1.1.157). Catalysed by 3-hydroxybutyryl-CoA dehydrogenase: O9K63_00780, O9K63_07735, O9K63_16240.
9) 3-Oxoadipyl-CoA => Succinyl-CoA. Reaction R00829.

Further reactions:
3-(2,3-Dihydroxyphenyl)propanoate => 2-Hydroxy-6-oxonona-2,4-diene-1,9-dioate. 3-(2,3-Dihydroxyphenyl)propanoate + Oxygen <=> 2-Hydroxy-6-oxonona-2,4-diene-1,9-dioate (R04376, EC 1.13.11.16). Catalysed by 2,3-dihydroxyphenylpropionate 1,2-dioxygenase: O9K63_02930.
2-Hydroxy-6-oxonona-2,4-diene-1,9-dioate => Succinate + 2-Hydroxy-2,4-pentadienoate. 2-Hydroxy-2,4-pentadienoate + Succinate <=> 2-Hydroxy-6-oxonona-2,4-diene-1,9-dioate + H2O (R02603, EC 3.7.1.14). Catalysed by 2-hydroxy-6-oxonona-2,4-dienedioate hydrolase: O9K63_02925.
3-(3-Hydroxyphenyl)propanoic acid => 3-(2,3-Dihydroxyphenyl)propanoate. 3-(3-Hydroxyphenyl)propanoic acid + Oxygen + NADH + H+ <=> 3-(2,3-Dihydroxyphenyl)propanoate + H2O + NAD+ (R06786, EC 1.14.13.127). Catalysed by 3-(3-hydroxy-phenyl)propionate hydroxylase: O9K63_02935.
Phenylpropanoate => cis-3-(Carboxy-ethyl)-3,5-cyclo-hexadiene-1,2-diol. Phenylpropanoate + Oxygen + NADH + H+ <=> cis-3-(Carboxy-ethyl)-3,5-cyclo-hexadiene-1,2-diol + NAD+ (R06782, EC 1.14.12.19). Catalysed by 3-phenylpropionate/trans-cinnamate dioxygenase ferredoxin reductase component: O9K63_12030, O9K63_13445; 3-phenylpropionate/trans-cinnamate dioxygenase ferredoxin component: O9K63_05070, O9K63_13435.
Phenylpyruvate <=> L-Phenylalanine. L-Phenylalanine + 2-Oxoglutarate <=> Phenylpyruvate + L-Glutamate (R00694, EC 2.6.1.9). Catalysed by histidinol-phosphate aminotransferase: O9K63_05850, hisC (O9K63_10150).
D-Phenylalanine => Phenylpyruvate. D-Phenylalanine + H2O + Quinone <=> Phenylpyruvate + Ammonia + Hydroquinone (R01374, EC 1.4.5.1). Catalysed by D-amino-acid dehydrogenase: O9K63_13815.
Phenylpyruvate => 2-Hydroxyphenylacetate. Phenylpyruvate + Oxygen <=> 2-Hydroxyphenylacetate + CO2 (R01372, EC 1.13.11.27). Catalysed by 4-hydroxyphenylpyruvate dioxygenase: hppD (O9K63_07360).
2-Phenylacetamide => Phenylacetic acid. 2-Phenylacetamide + H2O <=> Phenylacetic acid + Ammonia (R02540, EC 3.5.1.4). Catalysed by amidase: O9K63_07495, O9K63_09885.
L-Phenylalanine => L-Tyrosine. Tetrahydrobiopterin + L-Phenylalanine + Oxygen <=> Dihydrobiopterin + L-Tyrosine + H2O (R01795, EC 1.14.16.1). Catalysed by phenylalanine-4-hydroxylase: O9K63_09365.

Modules complete in this genome:
Trans-cinnamate degradation, trans-cinnamate => acetyl-CoA (M00545)
